L-methionine biosynthesis via de novo pathway in Pseudodesulfovibrio aespoeensis Aspo-2

Class: Amino-acid biosynthesis. Proteins placed by automatic annotation (unreviewed entries).

Sub-pathway: L-homoserine from L-aspartate
Step 1 of 3: aspartate kinase (EC 2.7.2.4). Genes: Daes_1743 (E6VYJ2)
  L-aspartate + ATP = 4-phospho-L-aspartate + ADP [RHEA:23776]
Step 2 of 3: aspartate-semialdehyde dehydrogenase (EC 1.2.1.11). Genes: asd (Daes_1313, E6VUT6)
  L-aspartate 4-semialdehyde + phosphate + NADP(+) = 4-phospho-L-aspartate + NADPH + H(+) [RHEA:24284]
Step 3 of 3: homoserine dehydrogenase (EC 1.1.1.3). Genes: Daes_1439 (E6VW08)
  L-homoserine + NADP(+) = L-aspartate 4-semialdehyde + NADPH + H(+) [RHEA:15761]

Sub-pathway: L-methionine from L-homocysteine (MetE route)
Step 1 of 1: 5-methyltetrahydropteroyltriglutamate--homocysteine S-methyltransferase (EC 2.1.1.14). Genes: metE (Daes_2625, E6VW63)
  5-methyltetrahydropteroyltri-L-glutamate + L-homocysteine = tetrahydropteroyltri-L-glutamate + L-methionine [RHEA:21196]

Sub-pathway: L-methionine from L-homocysteine (MetH route)
Step 1 of 1: methionine synthase (EC 2.1.1.13). Genes: Daes_3132 (E6VR40)
  (6S)-5-methyl-5,6,7,8-tetrahydrofolate + L-homocysteine = (6S)-5,6,7,8-tetrahydrofolate + L-methionine [RHEA:11172]

Sub-pathway: O-acetyl-L-homoserine from L-homoserine
Step 1 of 1: homoserine O-acetyltransferase (EC 2.3.1.31). Genes: metXA (Daes_3088, E6VZZ8)
  L-homoserine + acetyl-CoA = O-acetyl-L-homoserine + CoA [RHEA:13701]
